MapMan bin: Lipid metabolism > sphingolipid metabolism > complex sphingolipid biosynthesis > glycosylinositol phosphorylceramide (GIPC) biosynthesis > GIPC N-acetylglucosamine transferase (GINT1)
Species: Beta vulgaris subsp. vulgaris
Database: MapMan bin assignment (MapMan store resource 534)
Identifier: 5.4.3.3.4
Parent bin: Lipid metabolism > sphingolipid metabolism > complex sphingolipid biosynthesis > glycosylinositol phosphorylceramide (GIPC) biosynthesis

Genes assigned to this bin (1):
- bv4_093760_qhwn
